Organism: Pandoraea faecigallinarum. Proteins placed by automatic annotation (unreviewed entries).

Member: 3-(3-hydroxy-phenyl)propanoic acid hydroxylase (EC 1.14.13.127). Genes: mhpA (AB870_09220, A0A0H3WR11)
  3-(3-hydroxyphenyl)propanoate + NADH + O2 + H(+) = 3-(2,3-dihydroxyphenyl)propanoate + NAD(+) + H2O [RHEA:24785]
  (2E)-3-(3-hydroxyphenyl)prop-2-enoate + NADH + O2 + H(+) = (2E)-3-(2,3-dihydroxyphenyl)prop-2-enoate + NAD(+) + H2O [RHEA:27846]
Member: 3-carboxyethylcatechol 2,3-dioxygenase (EC 1.13.11.16). Genes: mhpB (AB870_09225, A0A0H3WUG6)
  (2E)-3-(2,3-dihydroxyphenyl)prop-2-enoate + O2 = (2Z,4E,7E)-2-hydroxy-6-oxonona-2,4,7-trienedioate + H(+) [RHEA:25054]
  3-(2,3-dihydroxyphenyl)propanoate + O2 = (2Z,4E)-2-hydroxy-6-oxonona-2,4-dienedioate + H(+) [RHEA:23840]
Member: 2-hydroxy-6-oxonona-2,4-dienedioate hydrolase (EC 3.7.1.14). Genes: mhpC (AB870_09240, A0A0H3WUQ3)
  (2Z,4E)-2-hydroxy-6-oxonona-2,4-dienedioate + H2O = (2Z)-2-hydroxypenta-2,4-dienoate + succinate + H(+) [RHEA:34187]
  (2Z,4E,7E)-2-hydroxy-6-oxonona-2,4,7-trienedioate + H2O = (2Z)-2-hydroxypenta-2,4-dienoate + fumarate + H(+) [RHEA:34191]

Pathway: 3-phenylpropanoate degradation (aromatic compound metabolism) in Pandoraea faecigallinarum.
